RNA processing > mRNA silencing > transacting siRNA pathway > DRB4-DRB7.1 dsRNA-binding regulator complex > component DRB7
Coffea canephora, MapMan bin assignment (PLAZA 5.0)

Identifier: 16.9.1.4.2
Parent bin: RNA processing > mRNA silencing > transacting siRNA pathway > DRB4-DRB7.1 dsRNA-binding regulator complex

Genes assigned to this bin (1):
- Cc06_g07320
